Lsr
Organism: Rattus norvegicus (translated from human by orthology)
Modification: phosphorylation
Evidence: text mining, prediction, high-throughput screens or automatic expansion of pathway diagrams; not curated as such by hand; the effect may be indirect
Protein name: Lipolysis-stimulated lipoprotein receptor

Proteins and sites reported downstream:
Znrf2: Ser18 [REACH; PMID 19648646]